# Protein biosynthesis > ribosome biogenesis > large ribosomal subunit (LSU) > LSU processome > pre-60S ribosomal subunit nuclear assembly > ARPF2-ARRS1 assembly complex

Organism: Ananas comosus
Source: MapMan bin assignment (PLAZA 5.0)

Protein biosynthesis > ribosome biogenesis > large ribosomal subunit (LSU) > LSU processome > pre-60S ribosomal subunit nuclear assembly > ARPF2-ARRS1 assembly complex > component ARPF2 (1):
- LOC109710431 (ribosome production factor 2 homolog)

Protein biosynthesis > ribosome biogenesis > large ribosomal subunit (LSU) > LSU processome > pre-60S ribosomal subunit nuclear assembly > ARPF2-ARRS1 assembly complex > component ARRS1 (1):
LOC109710944

Identifier: 17.1.2.2.1.11
Parent bin: Protein biosynthesis > ribosome biogenesis > large ribosomal subunit (LSU) > LSU processome > pre-60S ribosomal subunit nuclear assembly
Child terms with annotated genes: Protein biosynthesis > ribosome biogenesis > large ribosomal subunit (LSU) > LSU processome > pre-60S ribosomal subunit nuclear assembly > ARPF2-ARRS1 assembly complex > component ARPF2 (1); Protein biosynthesis > ribosome biogenesis > large ribosomal subunit (LSU) > LSU processome > pre-60S ribosomal subunit nuclear assembly > ARPF2-ARRS1 assembly complex > component ARRS1 (1)
